Organism: Prosthecobacter vanneervenii. Proteins placed by automatic annotation (unreviewed entries).

Sub-pathway: L-homocysteine from S-adenosyl-L-homocysteine
Step 1 of 1: adenosylhomocysteinase (EC 3.13.2.1). Genes: ahcY (HNQ65_002474, A0A7W7YBE4)
  S-adenosyl-L-homocysteine + H2O = L-homocysteine + adenosine [RHEA:21708]

Pathway: L-homocysteine biosynthesis (amino-acid biosynthesis) in Prosthecobacter vanneervenii.
